L-proline biosynthesis in Musicola paradisiaca Ech703

Class: Amino-acid biosynthesis. Proteins placed by automatic annotation (unreviewed entries).

Sub-pathway: L-glutamate 5-semialdehyde from L-glutamate
Step 1 of 2: glutamate 5-kinase (EC 2.7.2.11). Genes: proB (Dd703_0935, C6CBF7)
  L-glutamate + ATP = L-glutamyl 5-phosphate + ADP [RHEA:14877]
Step 2 of 2: glutamate-5-semialdehyde dehydrogenase (EC 1.2.1.41). Genes: proA (Dd703_0936, C6CBF8)
  L-glutamate 5-semialdehyde + phosphate + NADP(+) = L-glutamyl 5-phosphate + NADPH + H(+) [RHEA:19541]

Sub-pathway: L-proline from L-glutamate 5-semialdehyde
Step 1 of 1: pyrroline-5-carboxylate reductase (EC 1.5.1.2). Genes: proC (Dd703_1833, C6C518), proC (Dd703_0774, C6CAB0)
  L-proline + NADP(+) = (S)-1-pyrroline-5-carboxylate + NADPH + 2 H(+) [RHEA:14109]
  L-proline + NAD(+) = (S)-1-pyrroline-5-carboxylate + NADH + 2 H(+) [RHEA:14105]
